Organism: Prauserella isguenensis. Proteins placed by automatic annotation (unreviewed entries).

Sub-pathway: L-seryl-tRNA(Sec) from L-serine and tRNA(Sec)
Step 1 of 1: serine--tRNA ligase (EC 6.1.1.11). Genes: serS (FHS23_000473, A0A839RUU7)
  tRNA(Sec) + L-serine + ATP = L-seryl-tRNA(Sec) + AMP + diphosphate + H(+) [RHEA:42580]
  tRNA(Ser) + L-serine + ATP = L-seryl-tRNA(Ser) + AMP + diphosphate + H(+) [RHEA:12292]

Sub-pathway: selenocysteinyl-tRNA(Sec) from L-seryl-tRNA(Sec) (bacterial route)
Step 1 of 1: L-seryl-tRNA(Sec) selenium transferase (EC 2.9.1.1). Genes: selA (FHS23_001831, A0A839RYY5)
  L-seryl-tRNA(Sec) + selenophosphate + H(+) = L-selenocysteinyl-tRNA(Sec) + phosphate [RHEA:22728]

Pathway: selenocysteinyl-tRNA(Sec) biosynthesis (aminoacyl-trna biosynthesis) in Prauserella isguenensis.
